L-homocysteine biosynthesis in Streptomyces griseomycini

Class: Amino-acid biosynthesis. Proteins placed by automatic annotation (unreviewed entries).

Sub-pathway: L-homocysteine from S-adenosyl-L-homocysteine
Step 1 of 1: adenosylhomocysteinase (EC 3.13.2.1). Genes: ahcY (FHS37_007313, A0A7W7PXL2)
  S-adenosyl-L-homocysteine + H2O = L-homocysteine + adenosine [RHEA:21708]
